Carbohydrates and related molecules in Aquimonas voraii DSM 16957
Subsystem of EMBL GEMs Aquimonas voraii DSM 16957, a genome-scale metabolic model of Aquimonas voraii DSM 16957. It holds 3 reactions and 2 genes.
The model file names no subsystems; reactions are grouped by the subsystem or pathway that their identifiers have in BiGG, VMH, KEGG or MetaCyc, so a group may be only a fragment of its pathway.

1. Glyoxalate carboligase, EC 4.1.1.47
   2 Glyoxylate + H+ -> CO2 + 2 Hydroxy 3 oxopropanoate  (cytosol)

2. 2 hydroxy 3 oxopropionate reductase  NAD, EC 1.1.1, 1.1.1.60
   (R)-Glycerate + NAD+ <-> H+ + NADH + 2 Hydroxy 3 oxopropanoate  (cytosol)
   Genes: WP_091242211.1

3. Maltodextrin glucosidase  dextrin
   2 H2O + Dextrin -> 2 D-Glucose  (cytosol)
   Genes: WP_091244338.1

Genes: WP_091242211.1, WP_091244338.1